A KEGG organism pathway
Organism: Pectobacterium brasiliense (Prokaryotes > Bacteria > Enterobacteria > Pectobacterium)
Derived from the reference map by orthology, which does not show that the pathway is active here.

Interactions and regulation (reference wiring, genes placed by orthology):
Key: -> activation, -| inhibition, => induced expression, =| repressed expression, --- binding, -+- dissociation, ..> indirect effect, -/- lost interaction, ... state change.
Sulfate/Thiosulfate is linked to the complex of B5S52_06135 [cysA] + B5S52_06130 [cysW]/B5S52_17730 [cysW] + B5S52_06125 [cysU]/B5S52_17735 [cysU] + B5S52_17740 [cysP] (relation type not given)
Orthophosphate is linked to the complex of B5S52_06920 [pstB]/B5S52_22120 [pstB] + B5S52_06915 [pstA]/B5S52_22115 [pstA] + B5S52_06910 [pstC]/B5S52_22110 [pstC] + B5S52_16460 [pstS]/B5S52_22105 [pstS] (relation type not given)
Nitrate/Nitrite/Cyanate is linked to the complex of B5S52_07875 [nrtC] + B5S52_07870 [nrtB] + B5S52_07865 [nrtA] (relation type not given)
L-Lysine/L-Arginine/L-Ornithine is linked to the complex of B5S52_18010 [argT] + B5S52_07550 [hisQ] + B5S52_07555 [hisM] + B5S52_07560 [hisP] (relation type not given)
L-Glutamine is linked to the complex of glnQ + B5S52_13620 [glnP] + B5S52_13615 [glnH] (relation type not given)
Orthophosphoric monoester is linked to the complex of B5S52_17075 [phnC] + B5S52_17060 [phnE]/B5S52_17065 [phnE] + B5S52_17070 [phnD] (relation type not given)
L-Histidine is linked to the complex of B5S52_07560 [hisP] + B5S52_07550 [hisQ] + B5S52_07555 [hisM] + B5S52_07545 [hisJ] (relation type not given)
Alkanesulfonate is linked to the complex of B5S52_00175 [ssuB]/B5S52_14385 [ssuB] + B5S52_14380 [ssuC] + B5S52_00195 [ssuA]/B5S52_14375 [ssuA] (relation type not given)
L-Arginine is linked to the complex of B5S52_13195 [artP] + B5S52_13205 [artQ] + artM + B5S52_13200 [artI] + B5S52_13215 [artJ] (relation type not given)
L-Glutamate/L-Aspartate is linked to the complex of artP + B5S52_15645 [gltJ] + B5S52_15650 [gltK] + B5S52_15640 [gltI] (relation type not given)
Octopine/Nopaline is linked to the complex of B5S52_01830 [occP] + B5S52_01840 [occQ] + B5S52_01835 [occM] + B5S52_01825 [occT] (relation type not given)
Spermidine/Putrescine is linked to the complex of B5S52_12370 [potA] + B5S52_12375 [potB] + B5S52_12380 [potC] + B5S52_12385 [potD] (relation type not given)
Thiamine is linked to the complex of B5S52_03370 [thiQ] + thiP + B5S52_03380 [thiB] (relation type not given)
Fe3+ is linked to the complex of fbpC group (fbpC, B5S52_05955 [afuC], B5S52_07040 [afuC], B5S52_14790 [afuC], B5S52_15420 [afuC]) + B5S52_05950 [afuB] group (B5S52_05950 [afuB], B5S52_07045 [afuB], B5S52_14655 [afuB], B5S52_14785 [afuB], B5S52_15430 [afuB]) + B5S52_07050 [afuA] group (B5S52_07050 [afuA], B5S52_14650 [afuA], B5S52_14780 [afuA], B5S52_15425 [afuA]) (relation type not given)
Molybdate is linked to the complex of B5S52_15180 [modF] + B5S52_15155 [modC] + modB + B5S52_07250 [modA]/B5S52_15165 [modA] (relation type not given)
L-Cystine is linked to the complex of B5S52_20610 [tcyB] + B5S52_20605 [tcyA] (relation type not given)
L-Amino acid is linked to the complex of B5S52_20630 [aapP] + B5S52_20625 [aapM] + B5S52_20620 [aapQ] + B5S52_20615 [aapJ] (relation type not given)
Lipoprotein is linked to the complex of lolD + B5S52_08965 [lolC_E_F]/B5S52_08975 [lolC_E_F] (relation type not given)
Putrescine is linked to the complex of B5S52_13235 [potI] + potG + B5S52_13250 [potF] + B5S52_13240 [potH] (relation type not given)
S-Methyl-L-cysteine is linked to the complex of B5S52_01260 [yxeO] + B5S52_01255 [yxeN] + B5S52_01250 [yxeM] (relation type not given)
Lipopolysaccharide is linked to the complex of B5S52_20400 [lptB] + B5S52_19835 [lptG] + B5S52_19840 [lptF] (relation type not given)
Heme is linked to the complex of B5S52_09225 [ccmA] + B5S52_09230 [ccmB] + B5S52_09235 [ccmC] (relation type not given)
Maltose/Maltodextrin is linked to B5S52_03885 [malK]/B5S52_06850 [malK] (relation type not given)
Betaine/Choline/L-Proline is linked to the complex of B5S52_05110 [proV] + B5S52_05105 [proW] + B5S52_05100 [proX] (relation type not given)
Galactose oligosaccharide/Cyclomaltodextrin/Maltodextrin is linked to the complex of B5S52_03885 [malK]/B5S52_06850 [malK] + B5S52_06835 [ganQ] + B5S52_06840 [ganP] + B5S52_06845 [cycB] (relation type not given)
L-Valine/L-Leucine/L-Isoleucine is linked to the complex of livF + livG + livM + B5S52_00585 [livH] + B5S52_00580 [livK] (relation type not given)
Lactose/L-Arabinose is linked to the complex of B5S52_17870 [lacK] + B5S52_17875 [lacG] + B5S52_17880 [lacF] + B5S52_17885 [lacE] (relation type not given)
Mannitol/D-Sorbitol is linked to B5S52_03885 [malK]/B5S52_06850 [malK] (relation type not given)
D-Methionine is linked to the complex of B5S52_04970 [metN]/B5S52_10555 [metN]/B5S52_13310 [metN] + B5S52_04965 [metI]/B5S52_10560 [metI]/B5S52_13305 [metI] + metQ group (metQ, B5S52_10570 [metQ], B5S52_13315 [metQ], B5S52_14625 [metQ]) (relation type not given)
Urea is linked to the complex of B5S52_10910 [urtE] + B5S52_10905 [urtD] + B5S52_10900 [urtC] + B5S52_10895 [urtB] + B5S52_10890 [urtA] (relation type not given)
Pectate/D-Galacturonate is linked to the complex of B5S52_12150 [togA] + B5S52_12145 [togN] + B5S52_12140 [togM] + B5S52_04805 [togB]/B5S52_11225 [togB]/B5S52_12155 [togB] (relation type not given)
Digalacturonate is linked to the complex of B5S52_03895 [aguG] + B5S52_03890 [aguF] + B5S52_03870 [aguE] (relation type not given)
Oligopeptide is linked to the complex of B5S52_11685 [oppF] + oppD + B5S52_11695 [oppC] + oppB + B5S52_09925 [oppA] group (B5S52_09925 [oppA], B5S52_10210 [oppA], B5S52_11705 [oppA], B5S52_11710 [oppA]) (relation type not given)
Dipeptide/Heme/5-Aminolevulinate is linked to the complex of dppF + B5S52_00305 [dppD] + B5S52_00300 [dppC] + B5S52_00295 [dppB] + B5S52_00290 [dppA]/B5S52_13840 [dppA] (relation type not given)
alpha,alpha-Trehalose/Maltose is linked to B5S52_03885 [malK]/B5S52_06850 [malK] (relation type not given)
Glutathione is linked to the complex of B5S52_14045 [gsiA]/B5S52_21180 [gsiA] + B5S52_14030 [gsiD]/B5S52_21195 [gsiD] + B5S52_14035 [gsiC]/B5S52_21190 [gsiC] + B5S52_14040 [gsiB]/B5S52_21185 [gsiB] (relation type not given)
Fe(III)dicitrate is linked to the complex of fecB + fecC + B5S52_16670 [fecE] + fecD (relation type not given)
Phospholipid is linked to the complex of B5S52_20370 [mlaF] + B5S52_20365 [mlaE] + B5S52_20355 [mlaC] + B5S52_20360 [mlaD] + B5S52_20350 [mlaB] (relation type not given)
Vitamin B12 is linked to the complex of B5S52_09020 [btuD] + B5S52_09010 [btuC] + B5S52_06085 [btuF] (relation type not given)
Fe(III)hydroxamate is linked to the complex of B5S52_06045 [fhuD] + B5S52_06050 [fhuB] + B5S52_06040 [fhuC] (relation type not given)
Zinc cation is linked to the complex of B5S52_12535 [znuC] + B5S52_12540 [znuB] + B5S52_12530 [znuA] (relation type not given)
Fe2+/Manganese is linked to the complex of B5S52_12090 [sitB] + B5S52_12100 [sitD] + B5S52_12095 [sitC] + B5S52_12085 [sitA] (relation type not given)
L-Arabinose is linked to the complex of araG + araH + B5S52_11500 [araF] (relation type not given)
D-Xylose is linked to the complex of B5S52_21450 [xylG] + B5S52_21445 [xylH] + B5S52_21455 [xylF] (relation type not given)
AI-2/D-Ribose/D-Xylose is linked to the complex of B5S52_07915 [rbsA]/B5S52_21970 [rbsA] + B5S52_07920 [rbsC]/B5S52_07925 [rbsC]/B5S52_21965 [rbsC] + B5S52_07910 [rbsB]/B5S52_21960 [rbsB] (relation type not given)
D-Galactofuranose is linked to the complex of B5S52_01020 [ytfQ] + B5S52_01025 [ytfR] + B5S52_01030 [ytfT]/B5S52_01035 [ytfT] (relation type not given)
Erythritol is linked to the complex of B5S52_09950 [eryE] + B5S52_09955 [eryF] + B5S52_09940 [eryG] (relation type not given)
sn-Glycerol 3-phosphate is linked to the complex of ugpC/B5S52_18410 [ugpC] + B5S52_00715 [ugpE]/B5S52_18420 [ugpE] + B5S52_00710 [ugpA]/B5S52_18425 [ugpA] + B5S52_00705 [ugpB]/B5S52_12270 [ugpB]/B5S52_18405 [ugpB] (relation type not given)
myo-Inositol is linked to the complex of B5S52_14830 [iatA] + B5S52_14825 [iatP] + B5S52_14835 [ibpA] (relation type not given)

Genes:
B5S52_17740: thiosulfate transporter subunit [K02048]
B5S52_06120: sulfate transporter subunit [K23163]
B5S52_06125: sulfate ABC transporter permease subunit CysT [K02046]
B5S52_17735: sulfate ABC transporter permease subunit CysT [K02046]
B5S52_06130: sulfate ABC transporter permease subunit CysW [K02047]
B5S52_17730: sulfate ABC transporter permease subunit CysW [K02047]
B5S52_06135: sulfate ABC transporter ATP-binding protein [K02045; EC 7.3.2.3]
B5S52_07865: nitrate/bicarbonate ABC transporter substrate-binding protein [K15576]
B5S52_07870: nitrate ABC transporter, permease protein [K15577]
B5S52_07875: nitrate ABC transporter ATP-binding protein [K15578; EC 7.3.2.4]
B5S52_00195: aliphatic sulfonate ABC transporter substrate-binding protein [K15553]
B5S52_14375: alkanesulfonate-binding protein [K15553]
B5S52_14380: ABC transporter permease [K15554]
B5S52_00175: aliphatic sulfonates ABC transporter ATP-binding protein [K15555; EC 7.6.2.14]
B5S52_14385: ABC transporter ATP-binding protein [K15555; EC 7.6.2.14]
B5S52_07250: molybdate ABC transporter substrate-binding protein [K02020]
B5S52_15165: molybdate ABC transporter substrate-binding protein [K02020]
modB (B5S52_15160): molybdate ABC transporter permease [K02018]
B5S52_15155: molybdenum ABC transporter ATP-binding protein [K02017; EC 7.3.2.5]
B5S52_15180: molybdate ABC transporter ATP-binding protein ModF [K05776]
B5S52_07050: iron ABC transporter substrate-binding protein [K02012]
B5S52_14650: hypothetical protein [K02012]
B5S52_14780: iron ABC transporter substrate-binding protein [K02012]
B5S52_15425: ABC transporter substrate-binding protein [K02012]
B5S52_05950: ABC transporter permease [K02011]
B5S52_07045: iron ABC transporter permease [K02011]
B5S52_14655: iron ABC transporter permease [K02011]
B5S52_14785: iron ABC transporter permease [K02011]
B5S52_15430: ABC transporter permease [K02011]
B5S52_05955: sugar ABC transporter [K02010; EC 7.2.2.7]
B5S52_07040: amino acid ABC transporter substrate-binding protein [K02010; EC 7.2.2.7]
fbpC (B5S52_14660): ABC transporter ATP-binding protein [K02010; EC 7.2.2.7]
B5S52_14790: ABC transporter [K02010; EC 7.2.2.7]
B5S52_15420: ABC transporter substrate-binding protein [K02010; EC 7.2.2.7]
B5S52_03380: thiamine transporter substrate binding subunit [K02064]
thiP (B5S52_03375): thiamine/thiamine pyrophosphate ABC transporter permease ThiP [K02063]
B5S52_03370: thiamine ABC transporter ATP-binding protein [K02062; EC 7.6.2.15]
B5S52_12385: spermidine/putrescine ABC transporter substrate-binding protein PotD [K11069]
B5S52_12380: spermidine/putrescine ABC transporter permease PotC [K11070]
B5S52_12375: spermidine/putrescine ABC transporter permease PotB [K11071]
B5S52_12370: putrescine/spermidine ABC transporter ATP-binding protein [K11072; EC 7.6.2.11]
B5S52_13250: spermidine/putrescine ABC transporter substrate-binding protein PotF [K11073]
B5S52_13235: putrescine ABC transporter permease PotI [K11074]
B5S52_13240: putrescine ABC transporter permease [K11075]
potG (B5S52_13245): polyamine ABC transporter ATP-binding protein [K11076; EC 7.6.2.16]
B5S52_05100: glycine betaine ABC transporter substrate-binding protein [K02002]
B5S52_05105: proline/betaine ABC transporter permease ProW [K02001]
B5S52_05110: glycine betaine/L-proline ABC transporter ATP-binding protein [K02000; EC 7.6.2.9]
B5S52_03885: ABC transporter ATP-binding protein [K10111; EC 7.5.2.-]
B5S52_06850: sugar ABC transporter ATP-binding protein [K10111; EC 7.5.2.-]
B5S52_06845: cyclodextrin-binding protein [K15770]
B5S52_06840: sugar ABC transporter permease [K15771]
B5S52_06835: sugar ABC transporter permease [K15772]
B5S52_17885: ABC transporter substrate-binding protein [K10188]
B5S52_17880: lactose ABC transporter permease [K10189]
B5S52_17875: lactose ABC transporter permease [K10190]
B5S52_17870: ABC transporter ATP-binding protein [K10191]
B5S52_04805: sugar ABC transporter substrate-binding protein [K10192]
B5S52_11225: sugar ABC transporter substrate-binding protein [K10192]
B5S52_12155: sugar ABC transporter substrate-binding protein [K10192]
B5S52_12140: sugar ABC transporter permease [K10193]
B5S52_12145: sugar ABC transporter permease [K10194]
B5S52_12150: ABC transporter ATP-binding protein [K10195]
B5S52_03870: sugar ABC transporter substrate-binding protein [K17241]
B5S52_03890: sugar ABC transporter permease [K17242]
B5S52_03895: ABC transporter permease [K17243]
B5S52_20355: phospholipid-binding protein MlaC [K07323]
B5S52_20360: outer membrane lipid asymmetry maintenance protein MlaD [K02067]
B5S52_20365: ABC transporter permease [K02066]
B5S52_20350: anti-sigma B factor antagonist [K07122]
B5S52_20370: ABC transporter ATP-binding protein [K02065]
B5S52_07910: ABC transporter substrate-binding protein [K10439]
B5S52_21960: D-ribose ABC transporter substrate-binding protein [K10439]
B5S52_07920: hypothetical protein [K10440]
B5S52_07925: ABC transporter permease [K10440]
B5S52_21965: ribose ABC transporter permease [K10440]
B5S52_07915: sugar ABC transporter ATP-binding protein [K10441; EC 7.5.2.7]
B5S52_21970: ribose ABC transporter ATP-binding protein RbsA [K10441; EC 7.5.2.7]
B5S52_21975: D-ribose pyranase [K06726; EC 5.4.99.62]
B5S52_11500: arabinose ABC transporter substrate-binding protein [K10537]
araH (B5S52_11490): L-arabinose ABC transporter permease AraH [K10538]
araG (B5S52_11495): L-arabinose ABC transporter ATP-binding protein AraG [K10539; EC 7.5.2.12]
B5S52_01020: sugar ABC transporter substrate-binding protein [K23508]
B5S52_01030: sugar ABC transporter permease [K23509]
B5S52_01035: sugar ABC transporter permease YjfF [K23509]
B5S52_01025: sugar ABC transporter ATP-binding protein [K10820; EC 7.5.2.9]
B5S52_21455: D-xylose ABC transporter substrate-binding protein [K10543]
B5S52_21445: sugar ABC transporter permease [K10544]
B5S52_21450: D-xylose ABC transporter ATP-binding protein [K10545; EC 7.5.2.10]
B5S52_09940: D-ribose ABC transporter substrate-binding protein [K17202]
B5S52_09955: sugar ABC transporter permease [K17203]
B5S52_09950: sugar ABC transporter ATP-binding protein [K17204]
B5S52_14835: sugar ABC transporter substrate-binding protein [K17208]
B5S52_14825: sugar ABC transporter permease [K17209]
B5S52_14830: D-xylose ABC transporter ATP-binding protein [K17210]
B5S52_00705: sn-glycerol-3-phosphate ABC transporter substrate-binding protein [K05813]
B5S52_12270: ABC transporter substrate-binding protein [K05813]
B5S52_18405: ABC transporter substrate-binding protein [K05813]
B5S52_00710: sn-glycerol 3-phosphate ABC transporter permease [K05814]
B5S52_18425: sugar ABC transporter permease [K05814]
B5S52_00715: glycerol-3-phosphate transporter [K05815]
B5S52_18420: ABC transporter permease [K05815]
ugpC (B5S52_00720): sn-glycerol-3-phosphate ABC transporter ATP-binding protein UgpC [K05816; EC 7.6.2.10]
B5S52_18410: ABC transporter ATP-binding protein [K05816; EC 7.6.2.10]
B5S52_16460: phosphate ABC transporter substrate-binding protein [K02040]
B5S52_22105: phosphate ABC transporter substrate-binding protein PstS [K02040]
B5S52_06910: phosphate ABC transporter permease [K02037]
B5S52_22110: phosphate ABC transporter permease subunit PstC [K02037]
B5S52_06915: phosphate ABC transporter, permease protein PstA [K02038]
B5S52_22115: phosphate ABC transporter, permease protein PstA [K02038]
B5S52_06920: phosphate ABC transporter ATP-binding protein [K02036; EC 7.3.2.1]
B5S52_22120: phosphate ABC transporter ATP-binding protein [K02036; EC 7.3.2.1]
B5S52_17070: phosphonate ABC transporter substrate-binding protein [K02044]
B5S52_17060: phosphonate ABC transporter, permease protein PhnE [K02042]
B5S52_17065: phosphonate ABC transporter, permease protein PhnE [K02042]
B5S52_17075: phosphonate ABC transporter ATP-binding protein [K02041; EC 7.3.2.2]
B5S52_18010: ABC transporter substrate-binding protein [K10013]
B5S52_07555: amino acid ABC transporter permease [K10015]
B5S52_07550: amino acid ABC transporter permease [K10016]
B5S52_07560: histidine/lysine/arginine/ornithine ABC transporter ATP-binding protein HisP [K10017; EC 7.4.2.1]
B5S52_07545: histidine ABC transporter substrate-binding protein HisJ [K10014]
B5S52_13615: glutamine ABC transporter substrate-binding protein GlnH [K10036]
B5S52_13620: glutamine ABC transporter permease GlnP [K10037]
glnQ (B5S52_13625): glutamine ABC transporter ATP-binding protein [K10038; EC 7.4.2.1]
B5S52_13215: arginine ABC transporter substrate-binding protein [K09996]
B5S52_13200: arginine ABC transporter substrate-binding protein [K09997]
artM (B5S52_13210): arginine transporter permease subunit ArtM [K09998]
B5S52_13205: arginine transporter permease subunit ArtQ [K09999]
B5S52_13195: arginine ABC transporter ATP-binding protein ArtP [K10000; EC 7.4.2.1]
B5S52_15640: glutamate/aspartate ABC transporter substrate-binding protein [K10001]
B5S52_15650: amino acid ABC transporter permease [K10002]
B5S52_15645: amino acid ABC transporter permease [K10003]
artP (B5S52_15655): arginine transporter ATP-binding subunit [K10004; EC 7.4.2.1]
B5S52_01825: ABC transporter substrate-binding protein [K10018]
B5S52_01835: ABC transporter permease [K10019]
B5S52_01840: ABC transporter permease [K10020]
B5S52_01830: histidine/lysine/arginine/ornithine ABC transporter ATP-binding protein HisP [K10021; EC 7.4.2.1]
B5S52_20615: amino acid ABC transporter substrate-binding protein [K09969]
B5S52_20620: amino acid ABC transporter permease [K09970]
B5S52_20625: amino acid ABC transporter permease [K09971]
B5S52_20630: ABC transporter ATP-binding protein [K09972; EC 7.4.2.1]
B5S52_20605: amino acid ABC transporter substrate-binding protein [K02424]
B5S52_20610: cysteine ABC transporter permease [K10009]
B5S52_01250: amino acid ABC transporter substrate-binding protein [K16961]
B5S52_01255: amino acid permease [K16962]
B5S52_01260: amino acid ABC transporter ATP-binding protein [K16963]
B5S52_00580: branched chain amino acid ABC transporter substrate-binding protein [K01999]
B5S52_00585: branched-chain amino acid ABC transporter permease LivH [K01997]
livM (B5S52_00590): branched-chain amino acid ABC transporter permease [K01998]
livG (B5S52_00595): ABC transporter ATP-binding protein [K01995]
livF (B5S52_00600): ABC transporter ATP-binding protein [K01996]
metQ (B5S52_04960): methionine ABC transporter substrate-binding protein MetQ [K02073]
B5S52_10570: metal ABC transporter substrate-binding protein [K02073]
B5S52_13315: metal ABC transporter substrate-binding protein [K02073]
B5S52_14625: lipoprotein NlpA [K02073]
B5S52_04965: DL-methionine transporter permease subunit [K02072]
B5S52_10560: methionine ABC transporter permease [K02072]
B5S52_13305: methionine ABC transporter permease [K02072]
B5S52_04970: D-methionine ABC transporter, ATP-binding protein [K02071]
B5S52_10555: methionine ABC transporter ATP-binding protein [K02071]
B5S52_13310: methionine ABC transporter ATP-binding protein [K02071]
B5S52_10890: urea ABC transporter substrate-binding protein [K11959]
B5S52_10895: urea ABC transporter permease subunit UrtB [K11960]
B5S52_10900: urea ABC transporter permease subunit UrtC [K11961]
B5S52_10905: ABC transporter ATP-binding protein [K11962]
B5S52_10910: ABC transporter ATP-binding protein [K11963]
B5S52_09925: oligopeptide ABC transporter substrate-binding protein OppA [K15580]
B5S52_10210: oligopeptide ABC transporter substrate-binding protein OppA [K15580]
B5S52_11705: oligopeptide ABC transporter substrate-binding protein OppA [K15580]
B5S52_11710: oligopeptide ABC transporter substrate-binding protein OppA [K15580]
oppB (B5S52_11700): oligopeptide transporter permease [K15581]
B5S52_11695: peptide ABC transporter permease [K15582]
oppD (B5S52_11690): oligopeptide ABC transporter ATP-binding protein OppD [K15583]
B5S52_11685: oligopeptide ABC transporter ATP-binding protein OppF [K10823]
B5S52_00290: ABC transporter substrate-binding protein [K12368]
B5S52_13840: ABC transporter substrate-binding protein [K12368]
B5S52_00295: dipeptide ABC transporter permease DppB [K12369]
B5S52_00300: dipeptide ABC transporter permease DppC [K12370]
B5S52_00305: dipeptide ABC transporter ATP-binding protein [K12371]
dppF (B5S52_00310): dipeptide ABC transporter ATP-binding protein [K12372]
B5S52_10095: peptide ABC transporter substrate-binding protein SapA [K19226]
B5S52_10090: antimicrobial peptide ABC transporter permease SapB [K19227]
B5S52_10085: antimicrobial peptide ABC transporter permease SapC [K19228]
B5S52_10080: ABC transporter ATP-binding protein [K19229]
B5S52_10075: ABC transporter ATP-binding protein [K19230]
B5S52_14040: glutathione ABC transporter substrate-binding protein GsiB [K13889]
B5S52_21185: glutathione ABC transporter substrate-binding protein [K13889]
B5S52_14035: glutathione ABC transporter permease GsiC [K13890]
B5S52_21190: glutathione ABC transporter permease GsiC [K13890]
B5S52_14030: glutathione ABC transporter permease GsiD [K13891]
B5S52_21195: glutathione ABC transporter permease GsiD [K13891]
B5S52_14045: glutathione ABC transporter ATP-binding protein GsiA [K13892]
B5S52_21180: glutathione ABC transporter ATP-binding protein GsiA [K13892]
B5S52_13485: ABC transporter substrate-binding protein [K13893]
B5S52_13490: microcin C ABC transporter permease YejB [K13894]
B5S52_13495: microcin ABC transporter permease [K13895]
B5S52_13500: microcin C ABC transporter ATP-binding protein YejF [K13896]
fecB (B5S52_16655): iron-dicitrate transporter substrate-binding subunit [K23181]
fecD (B5S52_16665): iron-dicitrate transporter subunit FecD [K23182]
fecC (B5S52_16660): iron-dicitrate transporter permease subunit [K23183]
B5S52_16670: ferric citrate ABC transporter ATP-binding protein FecE [K23184; EC 7.2.2.18]
B5S52_06045: iron-hydroxamate transporter substrate-binding subunit [K23227]
B5S52_06050: Fe3+-hydroxamate ABC transporter permease FhuB [K23228]
B5S52_06040: iron-hydroxamate transporter ATP-binding subunit [K10829; EC 7.2.2.16]
B5S52_06085: vitamin B12 ABC transporter substrate-binding protein BtuF [K06858]
B5S52_09010: vitamin B12 ABC transporter permease BtuC [K06073]
B5S52_09020: vitamin B12 ABC transporter ATP-binding protein BtuD [K06074; EC 7.6.2.8]
B5S52_12530: zinc ABC transporter substrate-binding protein [K09815]
B5S52_12540: zinc ABC transporter permease [K09816]
B5S52_12535: zinc import ATP-binding protein ZnuC [K09817; EC 7.2.2.20]
B5S52_12085: metal ABC transporter substrate-binding protein [K11604]
B5S52_12095: hypothetical protein [K11605]
B5S52_12100: iron ABC transporter permease [K11606]
B5S52_12090: iron ABC transporter permease [K11607]
B5S52_08965: outer membrane-specific lipoprotein transporter subunit LolC [K09808]
B5S52_08975: lipoprotein transporter subunit LolE [K09808]
lolD (B5S52_08970): lipoprotein ABC transporter ATP-binding protein LolD [K09810; EC 7.6.2.-]
B5S52_09240: heme exporter protein CcmD [K02196]
B5S52_09235: heme ABC transporter permease [K02195]
B5S52_09230: heme exporter protein CcmB [K02194]
B5S52_09225: heme ABC exporter ATP-binding protein CcmA [K02193; EC 7.6.2.5]
B5S52_19840: LPS export ABC transporter permease LptF [K07091]
B5S52_19835: lipopolysaccharide ABC transporter permease LptG [K11720]
B5S52_20400: ABC transporter ATP-binding protein [K06861; EC 7.5.2.5]
B5S52_00565: cell division protein FtsX [K09811]
B5S52_00560: cell division ATP-binding protein FtsE [K09812]
B5S52_14340: ABC transporter ATP-binding protein [K14698; EC 7.-.-.-]
B5S52_14335: ABC transporter permease [K14699; EC 7.-.-.-]
B5S52_12845: lipid ABC transporter permease/ATP-binding protein [K11085; EC 7.5.2.6]
B5S52_16230: multidrug ABC transporter permease/ATP-binding protein [K18889]
B5S52_16225: multidrug ABC transporter permease/ATP-binding protein [K18890]
B5S52_06305: type I secretion system permease/ATPase [K12541]
B5S52_16555: type I secretion system permease/ATPase [K12541]
B5S52_13750: type I secretion system permease/ATPase [K12536]
B5S52_14490: type I secretion system permease/ATPase [K12536]
B5S52_13115: amino acid ABC transporter ATP-binding protein [K16012]
B5S52_13110: thiol reductant ABC exporter subunit CydD [K16013]
B5S52_17720: MacB family efflux pump subunit [K05685; EC 7.6.2.-]
B5S52_16540: multidrug ABC transporter permease/ATP-binding protein [K06159]
B5S52_14710: peptide ABC transporter ATP-binding protein [K06160]
B5S52_17755: ABC transporter ATP-binding protein [K02471]
B5S52_18570: ABC transporter ATP-binding protein [K02471]

Name of this pathway: ABC transporters - Pectobacterium brasiliense
KEGG pathway pbra02010
Class: Environmental Information Processing > Membrane transport
